Organism: Ancylobacter pratisalsi DSM 102029, genome GCF_010669125.1 (Alphaproteobacteria); 4 of 10 orthologous groups of one pathway present.

- AcoB, Pyruvate/2-oxoglutarate/acetoin dehydrogenase complex, dehydrogenase (E1) component, beta subunit (COG0022; EC 1.2.4.1): G3A50_RS15570 (WP_163076116.1, 324 aa), G3A50_RS19855 (WP_163076850.1, 471 aa)
  N(6)-[(R)-lipoyl]-L-lysyl-[protein] + pyruvate + H(+) = N(6)-[(R)-S(8)-acetyldihydrolipoyl]-L-lysyl-[protein] + CO2
- AceF, Pyruvate/2-oxoglutarate dehydrogenase complex, dihydrolipoamide acyltransferase (E2) component (COG0508; EC 2.3.1.12): G3A50_RS15010 (WP_163076020.1, 414 aa), G3A50_RS15575 (WP_163076117.1, 421 aa), G3A50_RS19855 (WP_163076850.1, 471 aa), G3A50_RS19860 (WP_163076851.1, 458 aa)
  N(6)-[(R)-dihydrolipoyl]-L-lysyl-[protein] + acetyl-CoA = N(6)-[(R)-S(8)-acetyldihydrolipoyl]-L-lysyl-[protein] + CoA
- AcoA, TPP-dependent pyruvate or acetoin dehydrogenase subunit alpha (COG1071; EC 1.2.4.1): G3A50_RS15565 (WP_163076115.1, 326 aa), G3A50_RS19845 (WP_163076848.1, 353 aa)
  N(6)-[(R)-lipoyl]-L-lysyl-[protein] + pyruvate + H(+) = N(6)-[(R)-S(8)-acetyldihydrolipoyl]-L-lysyl-[protein] + CO2
- AceE, Pyruvate dehydrogenase complex, dehydrogenase (E1) component (COG2609; EC 1.2.4.1): G3A50_RS06950 (WP_163074566.1, 838 aa)
  N(6)-[(R)-lipoyl]-L-lysyl-[protein] + pyruvate + H(+) = N(6)-[(R)-S(8)-acetyldihydrolipoyl]-L-lysyl-[protein] + CO2
Not found in this genome: PorA (COG0674), PorB (COG1013), PorG (COG1014), PorD (COG1144), PflD (COG1882), PDC1 (COG3961)

Pathway or system: Pyruvate oxidation.
